EMBL GEMs Kribbella catacumbae DSM 19601: genome-scale metabolic model of Kribbella catacumbae DSM 19601
Built automatically with CarveMe from the RefSeq genome (Machado et al. 2018, PMID 30192979).

The model has 1832 reactions, 1280 metabolites and 1130 genes. Metabolites by compartment: cytosol 890, periplasm 204, extracellular space 186.
The model file names no subsystems; reactions are grouped by the subsystem or pathway that their identifiers have in BiGG, VMH, KEGG or MetaCyc, so a group may be only a fragment of its pathway.

Subsystems (reactions, genes):
- Exchange and demand reactions: 187, 0
- Transport, Inner Membrane: 151, 83
- Cofactor and Prosthetic Group Biosynthesis: 134, 148
- Alternate Carbon Metabolism: 119, 135
- Nucleotide Salvage Pathway: 113, 81
- Cell Envelope Biosynthesis: 112, 57
- Transport: 93, 101
- Glycerophospholipid metabolism: 83, 22
- Transport, Outer Membrane Porin: 82, 5
- Membrane Lipid Metabolism: 51, 27
- Inorganic Ion Transport and Metabolism: 38, 20
- Transport, extracellular: 32, 22
- Arginine and proline metabolism: 31, 38
- Murein Recycling: 27, 26
- Purine and Pyrimidine Biosynthesis: 23, 27
- Glycolysis / Gluconeogenesis: 22, 34
- Reactions with no subsystem: 20, 12
- Valine, leucine, and isoleucine metabolism: 19, 22
- Methionine Metabolism: 19, 15
- Tyrosine, Tryptophan, and Phenylalanine Metabolism: 19, 29
- Histidine metabolism: 16, 19
- Oxidative Phosphorylation: 16, 28
- Folate Metabolism: 14, 14
- Transport, Outer Membrane: 13, 4
- Carbohydrates and related molecules: 13, 9
- Threonine and Lysine Metabolism: 13, 23
- Citric Acid Cycle: 12, 27
- Membrane Metabolism: 12, 4
- Amino acids and related molecules: 12, 8
- Aromatic Compounds Degradation, B Ketoadipate pathway: 11, 9
- Pyruvate metabolism: 11, 12
- Murein Biosynthesis: 11, 5
- Pentose phosphate pathway: 11, 14
- Cysteine Metabolism: 10, 20
- Fatty Acid Metabolism: 10, 8
- Glycine and Serine Metabolism: 10, 17
- Nitrogen metabolism: 9, 11
- Redox Metabolism: 8, 7
- 4 hydroxyphenylacetate catabolism: 7, 5
- Alanine and Aspartate Metabolism: 7, 14
- Phosphate and sulfur: 7, 1
- Anaplerotic Reactions: 7, 9
- Tyrosine metabolism: 6, 6
- Vitamins and Cofactor Biosynthesis: 6, 6
- Sulfur metabolism: 6, 4
- Lysine metabolism: 6, 7
- Fatty acid activation: 6, 6
- Xylan Metabolism: 6, 3
- Lipids: 5, 4
- TCA cycle: 5, 8
- Aromatic Compound degradation: 5, 3
- Polyprenyl Metabolism: 5, 2
- Central Metabolism: 5, 9
- Aromatic Compounds Degradation, Toluene Pathway: 4, 3
- Methylglyoxal Metabolism: 4, 8
- Starch and sucrose metabolism: 4, 5
- Valine, leucine and isoleucine degradation: 4, 2
- Galactose metabolism: 4, 3
- Glyoxylate Metabolism: 4, 5
- Glycine, serine, alanine, and threonine metabolism: 4, 5
- Glycolysis: 3, 2
- Aromatic Acid Breakdown: 3, 3
- Fatty Acid Degradation: 3, 7
- Propanoate metabolism: 3, 11
- Butanoate metabolism: 3, 5
- Lysine biosynthesis: 3, 2
- Nucleotide Metabolism: 3, 3
- Amino Acid Metabolism: 3, 5
- Glycerolipid metabolism: 3, 6
- Glycine, serine and threonine metabolism: 3, 2
- Other Amino Acid Metabolism: 3, 3
- Pyrimidine metabolism: 3, 2
- Folate biosynthesis: 3, 2
- Fructose and mannose metabolism: 3, 3
- Membrane bioenergetics: 3, 2
- Putative Transporters: 3, 2
- Glutamate metabolism: 3, 5
- Glyoxylate and dicarboxylate metabolism: 3, 5
- Mannan Metabolism: 3, 1
- Pentose and glucuronate interconversions: 3, 2
- Nucleotides: 2, 3
- Purine synthesis: 2, 1
- Thiamine metabolism: 2, 3
- Purine metabolism: 2, 2
- cyanophycin metabolism: 2, 2
- Riboflavin metabolism: 2, 3
- Glucan Metabolism: 2, 3
- Glutathione metabolism: 2, 3
- Channel-type facilitator: 2, 2
- Laminarine Metabolism: 2, 3
- Sugar Metabolism: 2, 2
- Energy Metabolism: 2, 2
- NAD Metabolism: 2, 2
- Biomass and maintenance functions: 2, 3
- Gluconeogenesis: 2, 3
- Respiration: 2, 2
- Cofactor Metabolism: 2, 2
- Benzoate degradation: 1, 2
- Urea cycle and metabolism of amino groups: 1, 1
- Aminosugars metabolism: 1, 1
- IMP Biosynthesis: 1, 3
- Ubiquinone Biosynthesis: 1, 1
- Starch metabolism: 1, 1
- ATP-driven transport: 1, 3
- Alternate Carbon and Nitrogen source, Amines and Polyamines Metabolism: 1, 1
- UTP/CTP de novo Synthesis: 1, 1
- Phenylacetyl-CoA pathway: 1, 3
- Methane metabolism: 1, 3
- Wood Ljungadhl Pathway: 1, 1
- Respiratory chain: 1, 2
- One carbon pool by folate: 1, 2
- Glycogen Metabolism: 1, 1
- Calvin cycle/Pentose phosphate pathway: 1, 1
- Terpenoid backbone biosynthesis: 1, 1
- Photosynthesis: 1, 1
- Inositol phosphate metabolism: 1, 1
- 1 2 Propanediol Catabolism: 1, 1
- Inositol Metabolism: 1, 2
- Nicotinate and nicotinamide metabolism: 1, 1
- Other: 1, 0
- Phenylalanine metabolism: 1, 5
- CoA Biosynthesis: 1, 1
- Vitamin B6 metabolism: 1, 2
- Pyridoxine Metabolism: 1, 1
- PEP-dependent transporter: 1, 0
- Secondary transporters: 1, 0
- Oxidoreduction of electron transfer metabolites: 1, 1
- Cofactor and Prosthetic Group Metabolism: 1, 5
- Tryptophan metabolism: 1, 5
- Aminosugar metabolism: 1, 1
- UREA CYCLE: 1, 4

Biomass reaction Biomass reaction: 0.000215957 10-Formyltetrahydrofolate + 0.497466 L-Alanine + 0.000215957 S-Adenosyl-L-methionine + 0.286451 L-Arginine + 0.233442 L-Asparagine + 0.233442 L-Aspartate + 52.4155 ATP + 0.00504062 Calcium + 0.00504062 Chloride + 0.000557809 Coenzyme A + 9.68419e-05 Co2+ + 0.129292 CTP + 0.000686609 Cu2+ + 0.0886878 L-Cysteine + 0.0253397 DATP + 0.0261638 DCTP + 0.0261638 DGTP + 0.0253397 DTTP + 0.000215957 Flavin adenine dinucleotide oxidized + 0.00650293 Fe2+ + 0.00756142 Fe3+ + 0.254849 L-Glutamine + 0.254849 L-Glutamate + 0.59329 Glycine + 0.208303 GTP + 47.0666 H2O + 0.0917461 L-Histidine + 0.281354 L-Isoleucine + 0.189029 Potassium + 0.436303 L-Leucine + 0.332324 L-Lysine + 0.148832 L-Methionine + 0.00840103 Magnesium + 0.000215957 5,10-Methylenetetrahydrofolate + 0.000669178 Mn2+ + 9.68419e-05 Menaquinol 8 + 0.00177318 Nicotinamide adenine dinucleotide + 0.000432883 Nicotinamide adenine dinucleotide phosphate + 0.179414 L-Phenylalanine + 0.214074 L-Proline + 0.000215957 Pyridoxal 5'-phosphate + 0.000215957 Riboflavin + 0.208977 L-Serine + 0.004201 Sulfate + 0.000215957 5,6,7,8-Tetrahydrofolate + 0.000215957 Thiamine diphosphate + 0.245675 L-Threonine + 0.0550478 L-Tryptophan + 0.133541 L-Tyrosine + 0.0968419 Undecaprenyl-diphospho-N-acetylmuramoyl-(N-acetylglucosamine)-L-ala-D-glu-meso-2,6-diaminopimeloyl-D-ala-D-ala + 0.139553 UTP + 0.409798 L-Valine + 0.000330231 Zinc => 52.2462 ADP + 52.2462 H+ + 52.242 Phosphate + 0.749462 Diphosphate